EMBL GEMs Arcanobacterium urinimassiliense Marseille P3248: Polyprenyl Metabolism
Organism: Arcanobacterium urinimassiliense Marseille P3248
5 reactions and 2 genes.
The model file names no subsystems; reactions are grouped by the subsystem or pathway that their identifiers have in BiGG, VMH, KEGG or MetaCyc, so a group may be only a fragment of its pathway.

reaction | equation | compartment | EC | gene rule | PMID
DCPDPS | Farnesyl diphosphate + 7 Isopentenyl diphosphate → 7 Diphosphate + (E,E,E,E,E,E,E,Z,Z) Decaprenyl diphosphate | cytosol | - | - | -
UDPDPS2 | Isopentenyl diphosphate + (E,E,E,E,E,E,E,Z,Z) Decaprenyl diphosphate → Diphosphate + Undecaprenyl diphosphate | cytosol | - | WP_073996286.1 | -
Decaprenyl synthase | Farnesyl diphosphate + 7 Isopentenyl diphosphate → 7 Diphosphate + All trans Decaprenyl diphosphate | cytosol | 2.5.1.91 | - | -
Undecaprenyl-diphosphate synthase | Isopentenyl diphosphate + All trans Decaprenyl diphosphate → Diphosphate + Undecaprenyl diphosphate | cytosol | - | WP_073996286.1 | -
2C-methyl-D-erythritol 2,4 cyclodiphosphate dehydratase | 2-C-methyl-D-erythritol 2,4-cyclodiphosphate + H+ → 1-hydroxy-2-methyl-2-(E)-butenyl 4-diphosphate + H2O | cytosol | - | WP_073996959.1 | -

Genes: WP_073996959.1, WP_073996286.1